Clusters of the STRING functional association network
Organism: Bacillus glycinifermentans

Mostly uncharacterized, incl. Major facilitator superfamily, and Vacuole: cotR1, BGLY_0221, BGLY_0315, BGLY_0465, cotR2, BGLY_1049, BGLY_1050, sigM, BGLY_1164, ykuC, BGLY_1895, BGLY_1907, BGLY_1913, BGLY_1914, yonV, yorG, yorI, BGLY_2210, BGLY_2211, BGLY_2244, BGLY_2554, BGLY_2570, BGLY_2747, BGLY_2791, BGLY_2818, BGLY_3030, BGLY_3031, BGLY_3654, BGLY_4259, BGLY_4260, ywqA, glcP, ntdB, ntdA, yvqJ, BGLY_4542, BGLY_4616, ydaK, BGLY_4618, ydaM, BGLY_4620
Mostly uncharacterized, incl. Major facilitator superfamily, and Vacuole: cotR1, BGLY_0221, BGLY_0315, BGLY_0465, cotR2, BGLY_1049, BGLY_1050, sigM, BGLY_1164, ykuC, BGLY_1895, BGLY_1907, BGLY_1913, BGLY_1914, yonV, yorG, yorI, BGLY_2210, BGLY_2211, BGLY_2244, BGLY_2554, BGLY_2570, BGLY_2747, BGLY_2791, BGLY_2818, BGLY_3030, BGLY_3031, BGLY_3654, glcP, yvqJ, BGLY_4542, BGLY_4616, ydaK, BGLY_4618, ydaM, BGLY_4620
Mostly uncharacterized, incl. Vacuole, and Pectate lyase superfamily protein: cotR1, BGLY_0315, BGLY_0465, cotR2, BGLY_1049, BGLY_1050, sigM, BGLY_1164, BGLY_1895, BGLY_1907, BGLY_1913, BGLY_1914, yonV, yorG, yorI, BGLY_2244, BGLY_2554, BGLY_2570, BGLY_2747, BGLY_2791, BGLY_3030, BGLY_3031, BGLY_3654, BGLY_4542, BGLY_4616, ydaK, BGLY_4618, ydaM, BGLY_4620
Mostly uncharacterized, incl. Vacuole, and Pectate lyase superfamily protein: cotR1, BGLY_0315, BGLY_0465, cotR2, BGLY_1164, BGLY_1895, BGLY_1907, BGLY_1913, BGLY_1914, yonV, yorG, yorI, BGLY_2244, BGLY_2554, BGLY_2570, BGLY_2747, BGLY_2791, BGLY_3654, BGLY_4542, BGLY_4616, ydaK, BGLY_4618, ydaM, BGLY_4620
Mixed, incl. Vacuole, and Pectate lyase superfamily protein: cotR1, BGLY_0315, BGLY_0465, cotR2, BGLY_1164, BGLY_1913, BGLY_1914, yonV, yorG, yorI, BGLY_2244, BGLY_2554, BGLY_2570, BGLY_4542, BGLY_4616, ydaK, BGLY_4618, ydaM, BGLY_4620
Mixed, incl. Vacuole, and Pre-toxin TG: BGLY_0465, cotR2, BGLY_1164, BGLY_1913, BGLY_1914, yonV, yorG, yorI, BGLY_2554, BGLY_4542
Mixed, incl. Vacuole, and Right handed beta helix domain: BGLY_0465, cotR2, yorG, yorI, BGLY_2554
Mixed, incl. Nucleotide cyclase, and Peptidoglycan binding: BGLY_4616, ydaK, BGLY_4618, ydaM, BGLY_4620
Transmembrane secretion effector, and Major Facilitator Superfamily: BGLY_0221, ykuC, BGLY_2818, glcP, yvqJ
Capsule organization, and NlpC/P60 family: BGLY_4234, pgsE, pgsAA, capC, capB
Mostly uncharacterized, incl. HNH nucleases, and Sortase family: amj, BGLY_0525, BGLY_1002, BGLY_1003, BGLY_2124, BGLY_2125, BGLY_2126, BGLY_2127, BGLY_2128, BGLY_2784, BGLY_2868, BGLY_4041, BGLY_4043, BGLY_4614, BGLY_4615
Mixed, incl. Sortase family, and 5-Nucleotidase, conserved site: BGLY_1002, BGLY_1003, BGLY_2784, BGLY_2868, BGLY_4041, BGLY_4043, BGLY_4614, BGLY_4615
Mixed, incl. MnmG, N-terminal domain, and Methyltransferase domain: rlmCD, BGLY_1275, rsmG, mnmG, mnmE
Mixed, incl. HNH nucleases, and Tetratricopeptide repeat: BGLY_2124, BGLY_2125, BGLY_2126, BGLY_2127, BGLY_2128
Mixed, incl. Capsid protein, and Anti-repressor SinI: BGLY_0212, BGLY_0272, BGLY_0732, BGLY_0846, BGLY_1110, yitT, ipi, yjbC, cotZ, cotY, BGLY_1289, BGLY_1290, BGLY_1291, BGLY_1293, BGLY_1294, BGLY_1667, BGLY_1723, BGLY_2159, BGLY_2160, BGLY_2471, BGLY_2472, ctpA, BGLY_2533, BGLY_2534, sinI, sinR, tasA, sipW, tapA, BGLY_2917, BGLY_3017, BGLY_3229, BGLY_3461, yttP, BGLY_3658, BGLY_3712, kapB, BGLY_3720, yueE, BGLY_4037, slr, BGLY_4319, BGLY_4387, yfiQ, BGLY_4726
Mostly uncharacterized, incl. Anti-repressor SinI, and DNA-binding protein, MJ1563 type: BGLY_0212, BGLY_0272, BGLY_0732, BGLY_0846, BGLY_1110, yitT, ipi, yjbC, cotZ, BGLY_1667, BGLY_1723, BGLY_2159, BGLY_2160, BGLY_2471, BGLY_2472, sinI, sinR, tasA, sipW, tapA, BGLY_2917, BGLY_3017, BGLY_3229, BGLY_3461, yttP, BGLY_3658, BGLY_3712, kapB, BGLY_3720, yueE, BGLY_4037, slr, BGLY_4319, BGLY_4387, yfiQ, BGLY_4726
Mostly uncharacterized, incl. DNA-binding protein, MJ1563 type, and Protein of unknown function DUF2512: BGLY_0212, BGLY_0272, BGLY_0732, BGLY_0846, BGLY_1110, yitT, ipi, yjbC, cotZ, BGLY_1667, BGLY_1723, BGLY_2159, BGLY_2160, BGLY_2471, BGLY_2472, BGLY_3017, BGLY_3229, BGLY_3461, yttP, BGLY_3658, BGLY_3712, kapB, BGLY_3720, yueE, BGLY_4037, BGLY_4319, BGLY_4387, yfiQ, BGLY_4726
Mixed, incl. DNA-binding protein, MJ1563 type, and Acetyltransferase (GNAT) domain: BGLY_0212, BGLY_0732, BGLY_0846, BGLY_1110, yitT, ipi, yjbC, cotZ, BGLY_1667, BGLY_1723, BGLY_3461, yttP, BGLY_3658, yueE, BGLY_4037, BGLY_4726
Mixed, incl. DNA-binding protein, MJ1563 type, and Acetyltransferase (GNAT) domain: BGLY_0846, BGLY_1110, yjbC, cotZ, BGLY_1667, BGLY_1723, yttP, BGLY_3658, BGLY_4037, BGLY_4726
Mixed, incl. Spore coat protein Z, and DNA-binding protein, MJ1563 type: BGLY_1110, cotZ, BGLY_1667, BGLY_3658, BGLY_4726
Mixed, incl. Regulation of proteolysis, and HDIG domain: BGLY_0212, BGLY_0732, yitT, ipi, BGLY_3461, yueE
Mixed, incl. Ferritin-like, and Protein of unknown function DUF1450: BGLY_0272, BGLY_2159, BGLY_2160, BGLY_3017, BGLY_3720, BGLY_4387, yfiQ
Anti-repressor SinI, and Peptidase S24-like: sinI, sinR, tasA, sipW, tapA, slr
Mixed, incl. Spore coat protein X/V, and Spore coat protein Z: cotY, BGLY_1289, BGLY_1290, BGLY_1291, BGLY_1293, BGLY_1294
Mixed, incl. DNA damage-inducible protein DinB, and Poly-gamma-glutamate hydrolase: sspH, BGLY_3231, ymaC, BGLY_3233, BGLY_3234
Mixed, incl. Sortase family, and Omega peptidase activity: BGLY_3648, BGLY_3649, BGLY_3650, rapD, BGLY_3652, pcp
Mixed, incl. Alpha/beta hydrolase fold-1, and Regulation of RNA stability: nap, BGLY_0278, BGLY_0613, BGLY_0614, ydgI, ydgJ, BGLY_0617, BGLY_0618, BGLY_0619, BGLY_0620, BGLY_0621, BGLY_3420
Mixed, incl. Deacetylase PdaC, and Acyltransferase 3 domain: BGLY_0278, BGLY_0618, BGLY_0619, BGLY_0620, BGLY_0621
Mixed, incl. Alpha/beta hydrolase fold-1, and Nitroreductase: nap, BGLY_0613, BGLY_0614, ydgI, ydgJ, BGLY_0617
Mostly uncharacterized, incl. YolD-like protein, and Xenobiotic export from cell: blaSE, BGLY_0340, BGLY_0341, yhaQ, BGLY_1103, BGLY_1104, BGLY_1105, yhaM, BGLY_1159, BGLY_1743, BGLY_1744, BGLY_2236, BGLY_2384, BGLY_2421, BGLY_2572, BGLY_2573, BGLY_2798, uvrX, BGLY_3307, BGLY_3419, BGLY_3496, BGLY_3497, BGLY_4105, BGLY_4106, BGLY_4107, BGLY_4108, BGLY_4485, sigY, BGLY_4487, BGLY_4488, BGLY_4489, BGLY_4490, BGLY_4491, BGLY_4492, BGLY_4493
Mostly uncharacterized, incl. YolD-like protein, and Peptidase inhibitor I9: blaSE, BGLY_0340, BGLY_0341, yhaQ, BGLY_1103, BGLY_1104, BGLY_1105, yhaM, BGLY_1159, BGLY_1743, BGLY_1744, BGLY_2236, BGLY_2384, BGLY_2421, BGLY_2572, BGLY_2573, BGLY_2798, uvrX, BGLY_3307, BGLY_3419, BGLY_3496, BGLY_3497, BGLY_4105, BGLY_4106, BGLY_4107, BGLY_4108
Mixed, incl. YolD-like protein, and Peptidase inhibitor I9: BGLY_1159, BGLY_1743, BGLY_1744, BGLY_2236, BGLY_2384, BGLY_2421, BGLY_2572, BGLY_2573, BGLY_2798, uvrX, BGLY_3307, BGLY_3419, BGLY_3496, BGLY_3497
Mixed, incl. YolD-like protein, and Peptidase inhibitor I9: BGLY_1159, BGLY_1743, BGLY_1744, BGLY_2384, BGLY_2421, BGLY_2798, uvrX, BGLY_3307
Chaperone, and Serine-type endopeptidase activity: ftsH, BGLY_0569, groS, groL, lepB-2, sipV, mecA, BGLY_1383, clpE, lepB, rasP, BGLY_2239, mecB, mtaB2, BGLY_3004, prmA, dnaJ, dnaK, grpE, hrcA, engB, lon1, clpX, htrB, clpP1, htpG, yyxA
Mixed, incl. Mre11 nuclease, N-terminal metallophosphatase domain, and 3-5-exoribonuclease activity: yhaQ, BGLY_1103, BGLY_1104, BGLY_1105, yhaM
Chaperone, and ATP-dependent peptidase activity: ftsH, BGLY_0569, groS, groL, mecA, clpE, BGLY_2239, mecB, dnaJ, dnaK, grpE, hrcA, engB, lon1, clpX, clpP1, htpG
Mixed, incl. Cardiolipin synthase N-terminal, and Domain of unknown function (DUF4162): sigY, BGLY_4487, BGLY_4488, BGLY_4489, BGLY_4490, BGLY_4491
Protein folding, and ATP-dependent peptidase activity: groS, groL, dnaJ, dnaK, grpE, hrcA, engB, lon1, clpX, clpP1, htpG
Flagellar assembly, and Bacterial chemotaxis: BGLY_0404, tlpB, BGLY_0476, hemAT, motB, motA, mcpC, cheV, flgB, flgC, fliE, BGLY_1836, fliG, BGLY_1838, fliI, fliJ, BGLY_1841, BGLY_1842, flgD, flgG, fliL, fliM, fliY, cheY, BGLY_1849, fliP, fliQ, fliR, flhB, flhA, flhF, BGLY_1856, cheB, cheA, cheW, cheC, cheD, sigD, ccdB, BGLY_2397, BGLY_2416, cheR, BGLY_2845, ytxE, ytxD, mcpB, mcpA, BGLY_3691, BGLY_4098, fliS, fliD, hag1, hag2, hag3, flgL, flgK, flhP, flhO
Flagellar assembly: motB, motA, flgB, flgC, fliE, BGLY_1836, fliG, BGLY_1838, fliI, fliJ, BGLY_1841, BGLY_1842, flgD, flgG, fliL, fliM, fliY, BGLY_1849, fliP, fliQ, fliR, flhB, flhA, sigD, ytxE, ytxD, fliS, fliD, hag1, hag2, hag3, flgL, flgK, flhP, flhO
